Pathway: Acarbose and validamycin biosynthesis - Candidatus Jettenia sp.
KEGG pathway jet00525
Organism: Candidatus Jettenia sp. (Prokaryotes > Bacteria > Planctomycetota > Jettenia)
Derived from the reference map by orthology, which does not show that the pathway is active here.
Only part of this genome's gene assignments is listed here.
Class: Metabolism > Biosynthesis of other secondary metabolites

## Reactions
D-Glucose 1-phosphate => dTDP-glucose. dTTP + D-Glucose 1-phosphate <=> Diphosphate + dTDP-glucose (R02328, EC 2.7.7.24). Catalysed by glucose-1-phosphate thymidylyltransferase: rfbA (L3J17_04155); UDP-N-acetylglucosamine diphosphorylase / glucose-1-phosphate thymidylyltransferase / UDP-N-acetylgalactosamine diphosphorylase / glucosamine-1-phosphate N-acetyltransferase / galactosamine-1-phosphate N-acetyltransferase: L3J17_08470.
dTDP-glucose => dTDP-4-oxo-6-deoxy-D-glucose. dTDP-glucose <=> dTDP-4-oxo-6-deoxy-D-glucose + H2O (R06513, EC 4.2.1.46). Catalysed by dTDP-glucose 4,6-dehydratase: L3J17_00700, L3J17_09730, rfbB (L3J17_15040).
